Cell cycle organisation > mitosis and meiosis > metaphase to anaphase transition > Anaphase-Promoting Complex/Cyclosome (APC/C)-dependent ubiquitination > APC/C E3 ubiquitin protein ligase complex > arc lamp subcomplex > component APC8
Phyllostachys edulis, MapMan bin assignment (PLAZA 5.0)

Identifier: 13.3.3.1.1.2.4
Parent bin: Cell cycle organisation > mitosis and meiosis > metaphase to anaphase transition > Anaphase-Promoting Complex/Cyclosome (APC/C)-dependent ubiquitination > APC/C E3 ubiquitin protein ligase complex > arc lamp subcomplex

Genes assigned to this bin (2):
- PH02Gene38791
- PH02Gene40385
